PlantSEED subsystem: Photorespiration (oxidative C2 cycle)

Organism: Ostreococcus lucimarinus. PlantSEED functional roles with their genes and reactions; genes were assigned by protein similarity to curated Arabidopsis enzymes.

Ribulose bisphosphate carboxylase large chain (EC 4.1.1.39)
  genes: 32608, 88029
  O2 + D-Ribulose 1,5-bisphosphate => 2 H+ + 3-Phosphoglycerate + 2-Phosphoglycolate
  H2O + CO2 + D-Ribulose 1,5-bisphosphate <=> 2 H+ + 2 3-Phosphoglycerate
Ribulose bisphosphate carboxylase small chain (EC 4.1.1.39)
  genes: 89572, 28400, 42060
  O2 + D-Ribulose 1,5-bisphosphate => 2 H+ + 3-Phosphoglycerate + 2-Phosphoglycolate
  H2O + CO2 + D-Ribulose 1,5-bisphosphate <=> 2 H+ + 2 3-Phosphoglycerate
D-glycerate 3-kinase (EC 2.7.1.31), plant type
  genes: 41282
  ATP + Glycerate <=> ADP + H+ + 3-Phosphoglycerate
Glycolate oxidase (EC 1.1.3.15)
  genes: 37603
  O2 + Glycolate => H2O2 + Glyoxalate
5,10-methenyltetrahydrofolate to 5-formyltetrahydrofolate hydrolase
  genes: 29554, 30421, 37794
  H2O + 5-10-Methenyltetrahydrofolate <=> H+ + 5-Formyltetrahydrofolate
Phosphoglycolate phosphatase (EC 3.1.3.18)
  genes: 5787, 33094
  H2O + 2-Phosphoglycolate => Phosphate + Glycolate
Serine hydroxymethyltransferase (EC 2.1.2.1)
  genes: 29554, 30421, 37794
  H2O + Glycine + 5-10-Methylenetetrahydrofolate <=> L-Serine + Tetrahydrofolate
Aminomethyltransferase (glycine cleavage system T protein) (EC 2.1.2.10)
  genes: 26241
  NAD + Glycine + Tetrahydrofolate <=> NADH + CO2 + NH3 + 5-10-Methylenetetrahydrofolate
Dihydrolipoamide dehydrogenase of glycine cleavage system, L protein (EC 1.8.1.4)
  genes: 26614
  NAD + Glycine + Tetrahydrofolate <=> NADH + CO2 + NH3 + 5-10-Methylenetetrahydrofolate
Glycine cleavage system H protein
  genes: 27674
  NAD + Glycine + Tetrahydrofolate <=> NADH + CO2 + NH3 + 5-10-Methylenetetrahydrofolate
Glycine dehydrogenase [decarboxylating] (glycine cleavage system P protein) (EC 1.4.4.2)
  genes: 26284
  NAD + Glycine + Tetrahydrofolate <=> NADH + CO2 + NH3 + 5-10-Methylenetetrahydrofolate

Class: Central Carbon

MetaCyc pathways covered: photorespiration